Glycolate biosynthesis in Methyloceanibacter marginalis

Class: Organic acid metabolism. Proteins placed by automatic annotation (unreviewed entries).

Sub-pathway: glycolate from 2-phosphoglycolate
Step 1 of 1: phosphoglycolate phosphatase (EC 3.1.3.18). Genes: AUC71_08005 (A0A1E3WDD2)
  2-phosphoglycolate + H2O = glycolate + phosphate [RHEA:14369]
